A KEGG organism pathway
Organism: Ningiella algicola (Prokaryotes > Bacteria > other Gammaproteobacteria > Ningiella)
Derived from the reference map by orthology, which does not show that the pathway is active here.
Only part of this genome's gene assignments is listed here.

## Reactions
  (S)-1-Pyrroline-5-carboxylate <=> L-Glutamate. (S)-1-Pyrroline-5-carboxylate + NAD+ + 2 H2O <=> L-Glutamate + NADH + H+ (R00707, EC 1.2.1.88). Catalysed by RHH-type transcriptional regulator, proline utilization regulon repressor / proline dehydrogenase / delta 1-pyrroline-5-carboxylate dehydrogenase: putA (PN836_009785).
  (S)-1-Pyrroline-5-carboxylate <=> L-Glutamate. (S)-1-Pyrroline-5-carboxylate + NADP+ + 2 H2O <=> L-Glutamate + NADPH + H+ (R00708, EC 1.2.1.88). Catalysed by RHH-type transcriptional regulator, proline utilization regulon repressor / proline dehydrogenase / delta 1-pyrroline-5-carboxylate dehydrogenase: putA.

The pathway described above: Alanine, aspartate and glutamate metabolism - Ningiella algicola
KEGG pathway nix00250
Class: Metabolism > Amino acid metabolism
